Polyketide sugar unit biosynthesis - Sutcliffiella horikoshii
KEGG pathway bhk00523
Organism: Sutcliffiella horikoshii (Prokaryotes > Bacteria > Bacilli > Sutcliffiella)
Projected from a reference pathway through KEGG orthologs, so not all of it need apply to this organism.
Class: Metabolism > Metabolism of terpenoids and polyketides

dTDP-L-Rha biosynthesis, Glc-1P => dTDP-L-Rha (module M00793, complete in this genome):
1) D-Glucose 1-phosphate => dTDP-glucose. dTTP + D-Glucose 1-phosphate <=> Diphosphate + dTDP-glucose (R02328, EC 2.7.7.24). Catalysed by glucose-1-phosphate thymidylyltransferase: B4U37_20060.
2) dTDP-glucose => dTDP-4-oxo-6-deoxy-D-glucose. dTDP-glucose <=> dTDP-4-oxo-6-deoxy-D-glucose + H2O (R06513, EC 4.2.1.46). Catalysed by dTDP-glucose 4,6-dehydratase: B4U37_20045.
3) dTDP-4-oxo-6-deoxy-D-glucose <=> dTDP-4-dehydro-beta-L-rhamnose (R06514, EC 5.1.3.13). Catalysed by dTDP-4-dehydrorhamnose 3,5-epimerase: B4U37_20055.
4) dTDP-4-dehydro-beta-L-rhamnose => dTDP-L-rhamnose. dTDP-L-rhamnose + NADP+ <=> dTDP-4-dehydro-beta-L-rhamnose + NADPH + H+ (R02777, EC 1.1.1.133). Catalysed by dTDP-4-dehydrorhamnose reductase: B4U37_20050.

Modules complete in this genome:
  dTDP-L-Rha biosynthesis, Glc-1P => dTDP-L-Rha (M00793)
